Serine biosynthesis in Fenollaria massiliensis C0061C2

Genome GCF_023347705.1 (Clostridia); 1 of 4 orthologous groups present.

- GlyA, Glycine/serine hydroxymethyltransferase (COG0112; EC 2.1.2.1): M1R53_RS02950 (WP_249243020.1, 413 aa)
  (6R)-5,10-methylene-5,6,7,8-tetrahydrofolate + glycine + H2O = (6S)-5,6,7,8-tetrahydrofolate + L-serine
Not found in this genome: SerA (COG0111), SerC (COG1932), SerB (COG0560)
